Organism: Bos taurus

Ligands in cell-cell communication lists:
- BTC (Probetacellulin): listed by ConnectomeDB2025; inferred from the human pair; PMID 11254912
- DCN (Decorin): listed by ConnectomeDB2025; inferred from the human pair; PMID 10942781
- EGF: listed by ConnectomeDB2025; inferred from the human pair; PMID 9305636
- EREG: listed by ConnectomeDB2025; inferred from the human pair; PMID 9419975
- HBEGF: listed by ConnectomeDB2025; inferred from the human pair; PMID 9135143
- NRG1: listed by ConnectomeDB2025; inferred from the human pair; PMID 10348342, 10537356, 10995872, 22891299, 8062828, 9565587
- NRG2: listed by ConnectomeDB2025; inferred from the human pair; PMID 9168114, 9168115
- NRG3: listed by ConnectomeDB2025; inferred from the human pair; PMID 9275162, 9772300
- NRG4: listed by ConnectomeDB2025; inferred from the human pair; PMID 10348342
- S100A4 (Protein S100-A4): listed by ConnectomeDB2025; inferred from the human pair; PMID 30083275
- TGFA: listed by ConnectomeDB2025; inferred from the human pair; PMID 10918572

Receptor: ERBB4